One subsystem of EMBL GEMs Micromonospora rhizosphaerae DSM 45431, a genome-scale metabolic model of Micromonospora rhizosphaerae DSM 45431: 24 reactions and 35 genes.
The model file names no subsystems; reactions are grouped by the subsystem or pathway that their identifiers have in BiGG, VMH, KEGG or MetaCyc, so a group may be only a fragment of its pathway.

1. Calcium transport via ABC system, EC 3.6.3.8
   ATP [cytosol] + H2O [cytosol] + Calcium [extracellular space] -> ADP [cytosol] + Calcium [cytosol] + H+ [cytosol] + Phosphate [cytosol]

2. Cytochrome oxidase bo3 (ubiquinol-8: 4 protons) (periplasm)
   4 H+ [cytosol] + 0.5 O2 [cytosol] + Ubiquinol-8 [cytosol] -> H2O [cytosol] + Ubiquinone-8 [cytosol] + 4 H+ [periplasm]

3. Glucose dehydrogenase (ubiquinone-8 as acceptor) (periplasm)
   Ubiquinone-8 [cytosol] + D-Glucose [periplasm] + H2O [periplasm] -> Ubiquinol-8 [cytosol] + D-Gluconate [periplasm] + H+ [periplasm]
   Genes: WP_091339799.1

4. Hydrogenase (ubiquinone-8: 2 protons)
   2 H+ [cytosol] + H2 [cytosol] + Ubiquinone-8 [cytosol] -> Ubiquinol-8 [cytosol] + 2 H+ [extracellular space]
   Genes: WP_091344906.1 and WP_091344908.1

5. Hydrogenase (ubiquinone-8: 2 protons) (periplasm)
   2 H+ [cytosol] + H2 [cytosol] + Ubiquinone-8 [cytosol] -> Ubiquinol-8 [cytosol] + 2 H+ [periplasm]
   Genes: WP_091344906.1 and WP_091344908.1

6. L-Lactate dehydrogenase (ubiquinone), EC 1.1.2.3
   L-Lactate + Ubiquinone-8 -> Pyruvate + Ubiquinol-8  (cytosol)
   Genes: WP_091349609.1 or (WP_091341041.1 and WP_091341044.1 and WP_091348944.1) or (WP_091341041.1 and WP_091342039.1 and WP_091348944.1)

7. NADH dehydrogenase (ubiquinone-8 )
   H+ + NADH + Ubiquinone-8 -> NAD+ + Ubiquinol-8  (cytosol)
   Genes: WP_091342599.1

8. NADPH Quinone Reductase (Ubiquinone-8)
   H+ + NADPH + Ubiquinone-8 -> NADP+ + Ubiquinol-8  (cytosol)
   Genes: WP_091345638.1 or WP_091349851.1

9. NAD transhydrogenase, EC 1.6.1.3
   NAD+ + NADPH -> NADH + NADP+  (cytosol)
   Genes: WP_091345027.1 or (WP_091345559.1 and WP_091345561.1)

10. Nitrite Reductase (NADH), EC 1.7.1.4
   5 H+ + 3 NADH + Nitrite -> 2 H2O + 3 NAD+ + Ammonium  (cytosol)
   Genes: WP_091335548.1 and WP_091335551.1 and WP_091347460.1

11. QRr
   H+ + NADPH + Ubiquinone -> NADP+ + Ubiquinol  (cytosol)
   Genes: WP_091336592.1

12. NAD(P) transhydrogenase, EC 1.6.1.1
   NADH [cytosol] + NADP+ [cytosol] + 2 H+ [extracellular space] -> 2 H+ [cytosol] + NAD+ [cytosol] + NADPH [cytosol]
   Genes: WP_091345559.1 and WP_091345561.1

13. NAD(P) transhydrogenase (periplasm), EC 1.6.1.1
   NADH [cytosol] + NADP+ [cytosol] + 2 H+ [periplasm] -> 2 H+ [cytosol] + NAD+ [cytosol] + NADPH [cytosol]
   Genes: WP_091345559.1 and WP_091345561.1

14. Thioredoxin reductase (NADPH), EC 1.8.1.9
   H+ + NADPH + Oxidized thioredoxin -> NADP+ + Reduced thioredoxin  (cytosol)
   Genes: WP_091336345.1 or WP_091338008.1 or WP_091338480.1 or WP_091343712.1 or WP_091343896.1

15. CYO1a
   2 H+ [cytosol] + 2 Ferricytochrome c [cytosol] + Ubiquinol [cytosol] -> 2 H+ [extracellular space] + 2 Ferrocytochrome c C42H53FeN8O6S2 [cytosol] + Ubiquinone [cytosol]
   Genes: WP_091346318.1 and WP_091346320.1 and WP_091346324.1

16. CYO1b
   0.5 O2 + 2 Ferrocytochrome c C42H53FeN8O6S2 -> H2O + 2 Ferricytochrome c  (cytosol)
   Genes: WP_091339426.1 and WP_091345950.1 and WP_091346326.1 and WP_091350090.1

17. Cytochrome oxidase bd (menaquinol-8: 2 protons) (periplasm)
   2 H+ [cytosol] + Menaquinol 8 [cytosol] + 0.5 O2 [cytosol] -> H2O [cytosol] + Menaquinone 8 [cytosol] + 2 H+ [periplasm]
   Genes: WP_091338288.1 and WP_091338290.1 and WP_091338296.1 and WP_091343814.1

18. Hydrogenase (menaquinone8: 2 protons) (periplasm)
   2 H+ [cytosol] + H2 [cytosol] + Menaquinone 8 [cytosol] -> Menaquinol 8 [cytosol] + 2 H+ [periplasm]
   Genes: WP_091344906.1 and WP_091344908.1

19. L-Lactate dehydrogenase (menaquinone), EC 1.1.2.3
   L-Lactate + Menaquinone 8 -> Menaquinol 8 + Pyruvate  (cytosol)
   Genes: WP_091349609.1 or (WP_091341041.1 and WP_091341044.1 and WP_091348944.1) or (WP_091341041.1 and WP_091342039.1 and WP_091348944.1)

20. NADH dehydrogenase (menaquinone-8 & 0 protons)
   H+ + Menaquinone 8 + NADH -> Menaquinol 8 + NAD+  (cytosol)
   Genes: WP_091345829.1

21. NADPH Quinone Reductase (Menaquinone-8)
   H+ + Menaquinone 8 + NADPH -> Menaquinol 8 + NADP+  (cytosol)
   Genes: WP_091345829.1

22. Dimethyl sulfoxide reductase (Demethylmenaquinol 8)
   2-Demethylmenaquinol 8 [cytosol] + Dimethyl sulfoxide [extracellular space] -> 2-Demethylmenaquinone 8 [cytosol] + Dimethyl sulfide [extracellular space] + H2O [extracellular space]

23. Hydrogenase (Demethylmenaquinone-8: 2 protons), EC 1.18.99.1
   2-Demethylmenaquinone 8 [cytosol] + 2 H+ [cytosol] + H2 [cytosol] -> 2-Demethylmenaquinol 8 [cytosol] + 2 H+ [extracellular space]
   Genes: WP_091344906.1 and WP_091344908.1

24. Hydrogenase (Demethylmenaquinone-8: 2 protons) (periplasm), EC 1.18.99.1
   2-Demethylmenaquinone 8 [cytosol] + 2 H+ [cytosol] + H2 [cytosol] -> 2-Demethylmenaquinol 8 [cytosol] + 2 H+ [periplasm]
   Genes: WP_091344906.1 and WP_091344908.1

Subsystem: Oxidative Phosphorylation